Pathway: Other types of O-glycan biosynthesis - Mycobacteroides chelonae
KEGG pathway mche00514
Organism: Mycobacteroides chelonae (Prokaryotes > Bacteria > Actinomycetota > Mycobacteroides)
Genes are placed on KEGG's reference pathway by orthology. The organism may not use every step.
Only part of this genome's gene assignments is listed here.
Class: Metabolism > Glycan biosynthesis and metabolism

Reactions
  Dolichyl phosphate D-mannose + [Protein]-L-serine <=> Dolichyl phosphate + G13027 (R07620, EC 2.4.1.109). Catalysed by dolichyl-phosphate-mannose-protein mannosyltransferase: BB28_05510.
